Organism: Gluconacetobacter tumulicola. Proteins placed by automatic annotation (unreviewed entries).

Sub-pathway: cob(II)yrinate a,c-diamide from sirohydrochlorin (anaerobic route)
Step 10 of 10: cobyrinate a,c-diamide synthase (glutamine-hydrolyzing) (EC 6.3.5.11). Genes: cbiA (HLH29_17905, A0A7W4PBC9)
  cob(II)yrinate + 2 L-glutamine + 2 ATP + 2 H2O = cob(II)yrinate a,c diamide + 2 L-glutamate + 2 ADP + 2 phosphate + 2 H(+) [RHEA:26289]

Sub-pathway: adenosylcobalamin from cob(II)yrinate a,c-diamide
Step 2 of 7: corrinoid adenosyltransferase (EC 2.5.1.17). Genes: cobO (HLH29_17845, A0A7W4JGV6)
  2 cob(II)yrinate a,c diamide + reduced [electron-transfer flavoprotein] + 2 ATP = 2 adenosylcob(III)yrinate a,c-diamide + 2 triphosphate + oxidized [electron-transfer flavoprotein] + 3 H(+) [RHEA:11528]
  2 cob(II)alamin + reduced [electron-transfer flavoprotein] + 2 ATP = 2 adenosylcob(III)alamin + 2 triphosphate + oxidized [electron-transfer flavoprotein] + 3 H(+) [RHEA:28671]
Step 2 of 7: corrinoid adenosyltransferase (EC 2.5.1.17). Genes: HLH29_16280 (A0A7W4JG88)
  2 cob(II)alamin + reduced [electron-transfer flavoprotein] + 2 ATP = 2 adenosylcob(III)alamin + 2 triphosphate + oxidized [electron-transfer flavoprotein] + 3 H(+) [RHEA:28671]
  2 cob(II)yrinate a,c diamide + reduced [electron-transfer flavoprotein] + 2 ATP = 2 adenosylcob(III)yrinate a,c-diamide + 2 triphosphate + oxidized [electron-transfer flavoprotein] + 3 H(+) [RHEA:11528]
Step 5 of 7: adenosylcobinamide-phosphate guanylyltransferase (EC 2.7.7.62); adenosylcobinamide kinase (EC 2.7.1.156). Genes: cobU (HLH29_16100, A0A7W4P861)
  adenosylcob(III)inamide phosphate + GTP + H(+) = adenosylcob(III)inamide-GDP + diphosphate [RHEA:22712]
  adenosylcob(III)inamide + GTP = adenosylcob(III)inamide phosphate + GDP + H(+) [RHEA:15765]
  adenosylcob(III)inamide + ATP = adenosylcob(III)inamide phosphate + ADP + H(+) [RHEA:15769]
Step 7 of 7: adenosylcobinamide-GDP ribazoletransferase (EC 2.7.8.26). Genes: cobS (HLH29_16090, A0A7W4P7Y2)
  alpha-ribazole 5'-phosphate + adenosylcob(III)inamide-GDP = adenosylcob(III)alamin 5'-phosphate + GMP + H(+) [RHEA:23560]
  alpha-ribazole + adenosylcob(III)inamide-GDP = adenosylcob(III)alamin + GMP + H(+) [RHEA:16049]

Sub-pathway: precorrin-2 from uroporphyrinogen III
Step 1 of 1: uroporphyrinogen-III C-methyltransferase (EC 2.1.1.107); precorrin-2 dehydrogenase (EC 1.3.1.76); sirohydrochlorin ferrochelatase (EC 4.99.1.4). Genes: cobA (HLH29_15785, A0A7W4P836)
  uroporphyrinogen III + 2 S-adenosyl-L-methionine = precorrin-2 + 2 S-adenosyl-L-homocysteine + H(+) [RHEA:32459]
  precorrin-2 + NAD(+) = sirohydrochlorin + NADH + 2 H(+) [RHEA:15613]
  siroheme + 2 H(+) = sirohydrochlorin + Fe(2+) [RHEA:24360]

Not placed at a step:
Member: threonine-phosphate decarboxylase (EC 4.1.1.81). Genes: HLH29_17920 (A0A7W4JGX2)
  O-phospho-L-threonine + H(+) = (R)-1-aminopropan-2-yl phosphate + CO2 [RHEA:11492]
Other members. Genes: cobJ (HLH29_17880, A0A7W4JGS6), HLH29_17870 (A0A7W4JGU5), HLH29_17875 (A0A7W4JGV0), cobD (HLH29_18010, A0A7W4JGW2), cobQ (HLH29_17840, A0A7W4JHA6), HLH29_17885 (A0A7W4P818), cbiE (HLH29_17890, A0A7W4P888), cobM (HLH29_17900, A0A7W4P8H6)

Pathway: adenosylcobalamin biosynthesis (cofactor biosynthesis) in Gluconacetobacter tumulicola.
